Polypeptide chain elongation in Rhizobium oryziradicis

Class: Protein biosynthesis. Proteins placed by automatic annotation (unreviewed entries).

Other members. Genes: efp (BJF95_16810, A0A1Q8ZX57)
